Dinoroseobacter shibae DSM 112351

Carbohydrate-active enzymes of this genome, by CAZy family (locus or protein name [GenBank protein]).
Taxonomy ID: 215813
Lineage: cellular organisms; Bacteria; Pseudomonadati; Pseudomonadota; Alphaproteobacteria; Rhodobacterales; Roseobacteraceae; Dinoroseobacter
Glycoside Hydrolases (GH) in 28 proteins; GlycosylTransferases (GT) in 37 proteins; Carbohydrate Esterases (CE) in 2 proteins; Carbohydrate-Binding Modules (CBM) in 2 proteins

GH1
  M8008_08535 [URF48311.1]
GH3
  M8008_08910 [URF48379.1]
GH4
  M8008_06440 [URF47921.1]
GH13
  M8008_08510 [URF48306.1]
  M8008_20000 [URF48834.1]
  M8008_09435 [URF45021.1]
GH23
  M8008_08275 [URF48263.1]
  M8008_20365 [URF49041.1]
  M8008_21790 [URF49298.1]
  M8008_21815 [URF49303.1]
  M8008_18700 [URF48802.1]
  M8008_18675 [URF48746.1]
  M8008_20390 [URF49046.1]
  M8008_00765 [URF46877.1]
  M8008_05875 [URF47811.1]
GH25
  M8008_12660 [URF45627.1]
GH38
  M8008_15480 [URF46161.1]
GH42
  M8008_06410 [URF47915.1]
GH63
  M8008_07000 [URF48027.1]
GH102
  M8008_17700 [URF46590.1]
GH103
  M8008_00835 [URF46888.1]
  M8008_09645 [URF45059.1]
  M8008_00080 [URF46747.1]
GH108
  M8008_09070 [URF48410.1]
GH186
  M8008_21330 [URF49196.1]
GH188
  M8008_14220 [URF45919.1]
GHnc
  M8008_11180 [URF45347.1]
  M8008_00340 [URF46796.1]
GT1
  M8008_21140 (fragment) [URF49090.1]
  M8008_21145 (fragment) [URF49091.1]
  M8008_10325 [URF45187.1]
GT2
  M8008_21210 [URF49102.1]
  M8008_21325 (MdoH) [URF49195.1]
  M8008_21190 [URF49098.1]
  M8008_21200 [URF49100.1]
  M8008_18360 [URF46715.1]
  M8008_09820 [URF45090.1]
  M8008_15670 [URF46198.1]
  M8008_12345 [URF45565.1]
  M8008_10820 [URF45281.1]
GT2+GT4
  M8008_21090 [URF49085.1]
GT4
  M8008_21285 [URF49187.1]
  M8008_10320 [URF45186.1]
  M8008_16665 [URF46393.1]
  M8008_18370 [URF46717.1]
  M8008_10315 [URF45185.1]
GT4+GT4+GT2
  M8008_19815 [URF48935.1]
GT8
  M8008_17615 [URF46573.1]
GT14
  M8008_03510 [URF47369.1]
GT19
  M8008_07765 (LpxB) [URF48166.1]
GT20
  M8008_19645 (GgpS) [URF48902.1]
GT28
  M8008_12515 [URF45598.1]
GT30
  M8008_00160 [URF46763.1]
GT45
  M8008_14750 [URF46022.1]
GT51
  M8008_17015 (MtgA) [URF48604.1]
  M8008_00725 [URF46869.1]
  M8008_06065 [URF47849.1]
GT81
  M8008_09420 [URF45018.1]
GT107+GT107
  M8008_11645 (fragment) [URF45435.1]
GT119
  M8008_03035 (RodA) [URF47285.1]
  M8008_12520 [URF45599.1]
GTnc
  M8008_21165 [URF49140.1]
  M8008_03635 [URF47391.1]
CE4
  M8008_16480 (PuuE) [URF46358.1]
CE11
  M8008_12475 (LpxC) [URF45590.1]
CBM50
  M8008_09115 [URF48419.1]
CBM50+CBM50
  M8008_11055 [URF45324.1]